Folate biosynthesis - Halorubrum xinjiangense MBLA0028
KEGG pathway hxj00790
Organism: Halorubrum xinjiangense MBLA0028
Projected from a reference pathway through KEGG orthologs, so not all of it need apply to this organism.
Only part of this genome's gene assignments is listed here.
Class: Metabolism > Metabolism of cofactors and vitamins

Reactions
* 7-Carboxy-7-carbaguanine => 7-Cyano-7-carbaguanine. 2 ATP + Ammonia + 7-Carboxy-7-carbaguanine <=> 2 AMP + 2 Diphosphate + 7-Cyano-7-carbaguanine (R09978, EC 6.3.4.20). Catalysed by 7-cyano-7-deazaguanine synthase: queC (ACOZ35_00390).
* GTP => (8S)-3',8-Cyclo-7,8-dihydroguanosine 5'-triphosphate. GTP + S-Adenosyl-L-methionine + Reduced acceptor <=> (8S)-3',8-Cyclo-7,8-dihydroguanosine 5'-triphosphate + 5'-Deoxyadenosine + L-Methionine + Acceptor (R09394, EC 4.1.99.22). Catalysed by GTP 3',8-cyclase: moaA (ACOZ35_06250).
